One subsystem of EMBL GEMs Haemophilus paracuniculus CCUG 43573, a genome-scale metabolic model of Haemophilus paracuniculus CCUG 43573: 59 reactions and 22 genes.
The model file names no subsystems; reactions are grouped by the subsystem or pathway that their identifiers have in BiGG, VMH, KEGG or MetaCyc, so a group may be only a fragment of its pathway.

1. Acyl-CoA dehydrogenase (butanoyl-CoA), EC 1.3.99.3
   Butanoyl-CoA + FAD ⇌ Crotonoyl-CoA + FADH2  (cytosol)

2. 3-hydroxyacyl-CoA dehydratase (3-hydroxybutanoyl-CoA), EC 4.2.1.55
   (S)-3-Hydroxybutanoyl-CoA ⇌ Crotonoyl-CoA + H2O  (cytosol)
   Genes: WP_078236093.1

3. Acyl-CoA dehydrogenase (hexanoyl-CoA), EC 1.3.99.3
   FAD + Hexanoyl-CoA (n-C6:0CoA) ⇌ FADH2 + Trans-Hex-2-enoyl-CoA  (cytosol)

4. 3-hydroxyacyl-CoA dehydratase (3-hydroxyhexanoyl-CoA), EC 4.2.1.74
   (S)-3-Hydroxyhexanoyl-CoA ⇌ H2O + Trans-Hex-2-enoyl-CoA  (cytosol)
   Genes: WP_078236093.1

5. Acyl-CoA dehydrogenase (octanoyl-CoA), EC 1.3.99.3
   FAD + Octanoyl-CoA (n-C8:0CoA) ⇌ FADH2 + Trans-Oct-2-enoyl-CoA  (cytosol)

6. 3-hydroxyacyl-CoA dehydratase (3-hydroxyoctanoyl-CoA), EC 4.2.1.74
   (S)-3-Hydroxyoctanoyl-CoA ⇌ H2O + Trans-Oct-2-enoyl-CoA  (cytosol)
   Genes: WP_078236093.1

7. Acyl-CoA dehydrogenase (dodecanoyl-CoA), EC 1.3.99.3
   Dodecanoyl-CoA (n-C12:0CoA) + FAD → Trans-Dodec-2-enoyl-CoA + FADH2  (cytosol)

8. 3-hydroxyacyl-CoA dehydratase (3-hydroxydodecanoyl-CoA), EC 4.2.1.74
   (S)-3-Hydroxydodecanoyl-CoA ⇌ Trans-Dodec-2-enoyl-CoA + H2O  (cytosol)
   Genes: WP_078236093.1

9. 3-cis-2-trans-enoyl-CoA isomerase, EC 5.3.3.8
   Tetradecenoyl-CoA (n-C14:1CoA) ⇌ Trans-Tetradec-2-enoyl-CoA  (cytosol)

10. 3-hydroxyacyl-CoA dehydratase (3-hydroxytetradecanoyl-CoA), EC 4.2.1.74
   (S)-3-Hydroxytetradecanoyl-CoA ⇌ H2O + Trans-Tetradec-2-enoyl-CoA  (cytosol)
   Genes: WP_078236093.1

11. 3-cis-2-trans-enoyl-CoA isomerase, EC 5.3.3.8
   Hexadecenoyl-CoA (n-C16:1CoA) ⇌ Trans-Hexadec-2-enoyl-CoA  (cytosol)

12. 3-hydroxyacyl-CoA dehydratase (3-hydroxyhexadecanoyl-CoA), EC 4.2.1.74
   (S)-3-Hydroxyhexadecanoyl-CoA ⇌ H2O + Trans-Hexadec-2-enoyl-CoA  (cytosol)
   Genes: WP_078236093.1

13. 3-cis-2-trans-enoyl-CoA isomerase, EC 5.3.3.8
   Octadecenoyl-CoA (n-C18:1CoA) ⇌ Trans-Octadec-2-enoyl-CoA  (cytosol)

14. 3-hydroxyacyl-CoA dehydratase (3-hydroxyoctadecanoyl-CoA), EC 4.2.1.134
   (S)-3-Hydroxyoctadecanoyl-CoA ⇌ H2O + Trans-Octadec-2-enoyl-CoA  (cytosol)
   Genes: WP_078236093.1

15. Acetyl-CoA C-acetyltransferase, EC 2.3.1.9
   2 Acetyl-CoA ⇌ Acetoacetyl-CoA + CoA  (cytosol)
   Genes: WP_078236094.1

16. 3-hydroxyacyl-CoA dehydrogenase (acetoacetyl-CoA), EC 1.1.1.35
   Acetoacetyl-CoA + H+ + NADH ⇌ (S)-3-Hydroxybutanoyl-CoA + NAD+  (cytosol)
   Genes: WP_078236093.1

17. 3-hydroxyacyl-CoA dehydrogenase (acetoacetyl-CoA), EC 1.1.1.35
   (S)-3-Hydroxybutanoyl-CoA + NAD+ → Acetoacetyl-CoA + H+ + NADH  (cytosol)
   Genes: WP_078236093.1

18. 3-ketoacyl-CoA thiolase, EC 2.3.1.9
   Acetoacetyl-CoA + CoA → 2 Acetyl-CoA  (cytosol)
   Genes: WP_078236094.1

19. Acetyl-CoA C-acyltransferase (butanoyl-CoA) (r), EC 2.3.1.9
   Acetyl-CoA + Butanoyl-CoA ⇌ 3-Oxohexanoyl-CoA + CoA  (cytosol)
   Genes: WP_078236094.1

20. 3-hydroxyacyl-CoA dehydrogenase (3-oxohexanoyl-CoA), EC 1.1.1.35
   3-Oxohexanoyl-CoA + H+ + NADH ⇌ (S)-3-Hydroxyhexanoyl-CoA + NAD+  (cytosol)
   Genes: WP_078236093.1

21. 3-hydroxyacyl-CoA dehydrogenase (3-oxohexanoyl-CoA), EC 1.1.1.35
   (S)-3-Hydroxyhexanoyl-CoA + NAD+ → 3-Oxohexanoyl-CoA + H+ + NADH  (cytosol)
   Genes: WP_078236093.1

22. Acetyl-CoA C-acyltransferase (hexanoyl-CoA) (r), EC 2.3.1.9
   Acetyl-CoA + Hexanoyl-CoA (n-C6:0CoA) ⇌ 3-Oxooctanoyl-CoA + CoA  (cytosol)
   Genes: WP_078236094.1

23. 3-hydroxyacyl-CoA dehydrogenase (3-oxooctanoyl-CoA), EC 1.1.1.35
   3-Oxooctanoyl-CoA + H+ + NADH ⇌ (S)-3-Hydroxyoctanoyl-CoA + NAD+  (cytosol)
   Genes: WP_078236093.1

24. 3-hydroxyacyl-CoA dehydrogenase (3-oxooctanoyl-CoA), EC 1.1.1.35
   (S)-3-Hydroxyoctanoyl-CoA + NAD+ → 3-Oxooctanoyl-CoA + H+ + NADH  (cytosol)
   Genes: WP_078236093.1

25. Acetyl-CoA C-acyltransferase (octanoyl-CoA) (r), EC 2.3.1.9
   Acetyl-CoA + Octanoyl-CoA (n-C8:0CoA) ⇌ 3-Oxodecanoyl-CoA + CoA  (cytosol)
   Genes: WP_078236094.1

26. 3-hydroxyacyl-CoA dehydrogenase (3-oxodecanoyl-CoA), EC 1.1.1.35
   3-Oxodecanoyl-CoA + H+ + NADH ⇌ (S)-3-Hydroxydecanoyl-CoA + NAD+  (cytosol)
   Genes: WP_078236093.1

27. 3-hydroxyacyl-CoA dehydratase (3-hydroxydecanoyl-CoA), EC 4.2.1.74
   (S)-3-Hydroxydecanoyl-CoA ⇌ Trans-Dec-2-enoyl-CoA + H2O  (cytosol)
   Genes: WP_078236093.1

28. Acyl-CoA dehydrogenase (decanoyl-CoA), EC 1.3.99.3
   Decanoyl-CoA (n-C10:0CoA) + FAD ⇌ Trans-Dec-2-enoyl-CoA + FADH2  (cytosol)

29. 3-hydroxyacyl-CoA dehydrogenase (3-oxodecanoyl-CoA), EC 1.1.1.35
   (S)-3-Hydroxydecanoyl-CoA + NAD+ → 3-Oxodecanoyl-CoA + H+ + NADH  (cytosol)
   Genes: WP_078236093.1

30. Acetyl-CoA C-acyltransferase (dodecanoyl-CoA) (r), EC 2.3.1.9
   Acetyl-CoA + Dodecanoyl-CoA (n-C12:0CoA) ⇌ 3-Oxotetradecanoyl-CoA + CoA  (cytosol)
   Genes: WP_078236094.1

31. 3-hydroxyacyl-CoA dehydrogenase (3-oxotetradecanoyl-CoA), EC 1.1.1.35
   3-Oxotetradecanoyl-CoA + H+ + NADH ⇌ (S)-3-Hydroxytetradecanoyl-CoA + NAD+  (cytosol)
   Genes: WP_078236093.1

32. 3-hydroxyacyl-CoA dehydrogenase (3-oxotetradecanoyl-CoA), EC 1.1.1.35
   (S)-3-Hydroxytetradecanoyl-CoA + NAD+ → 3-Oxotetradecanoyl-CoA + H+ + NADH  (cytosol)
   Genes: WP_078236093.1

33. Acetyl-CoA C-acyltransferase (tetradecanoyl-CoA) (r), EC 2.3.1.9
   Acetyl-CoA + Tetradecanoyl-CoA (n-C14:0CoA) ⇌ 3-Oxohexadecanoyl-CoA + CoA  (cytosol)
   Genes: WP_078236094.1

34. 3-hydroxyacyl-CoA dehydrogenase (3-oxohexadecanoyl-CoA), EC 1.1.1.35
   3-Oxohexadecanoyl-CoA + H+ + NADH ⇌ (S)-3-Hydroxyhexadecanoyl-CoA + NAD+  (cytosol)
   Genes: WP_078236093.1

35. 3-hydroxyacyl-CoA dehydrogenase (3-oxohexadecanoyl-CoA), EC 1.1.1.35
   (S)-3-Hydroxyhexadecanoyl-CoA + NAD+ → 3-Oxohexadecanoyl-CoA + H+ + NADH  (cytosol)
   Genes: WP_078236093.1

36. Acetyl-CoA acyltransferase (hexadecanoyl-CoA), (r)
   3-Oxooctadecanoyl-CoA + CoA ⇌ Acetyl-CoA + Palmitoyl-CoA (n-C16:0CoA)  (cytosol)
   Genes: WP_078236094.1

37. Acetyl-CoA carboxylase, EC 6.4.1.2
   Acetyl-CoA + ATP + Bicarbonate → ADP + H+ + Malonyl-CoA + Phosphate  (cytosol)
   Genes: WP_078236737.1 and WP_078237069.1 and WP_078237070.1 and WP_078237079.1

38. Malonyl-CoA-ACP transacylase, EC 2.3.1.86
   Acyl carrier protein + Malonyl-CoA ⇌ CoA + Malonyl-[acyl-carrier protein]  (cytosol)
   Genes: WP_078236346.1 or (WP_078236316.1 and WP_078236346.1)

39. Fatty acid biosynthesis (n-C12:0)
   Acetoacetyl-ACP + 14 H+ + 4 Malonyl-[acyl-carrier protein] + 10 NADPH → 4 Acyl carrier protein + 4 CO2 + Dodecanoyl-ACP (n-C12:0ACP) + 5 H2O + 10 NADP+  (cytosol)
   Genes: (WP_078236033.1 and WP_078236217.1 and WP_078236344.1 and WP_078237589.1) or (WP_078236033.1 and WP_078236344.1 and WP_078237463.1 and WP_078237589.1)

40. Acetyl-CoA ACP transacylase, EC 2.3.1.86
   Acyl carrier protein + Acetyl-CoA ⇌ Acetyl-ACP + CoA  (cytosol)
   Genes: WP_078236405.1 or (WP_078236316.1 and WP_078236405.1)

41. Beta-ketoacyl-ACP synthase, EC 2.3.1.86
   Acetyl-ACP + H+ + Malonyl-[acyl-carrier protein] → Acyl carrier protein + Acetoacetyl-ACP + CO2  (cytosol)
   Genes: WP_078237589.1

42. Fatty acid biosynthesis (n-C14:0)
   Acetoacetyl-ACP + 17 H+ + 5 Malonyl-[acyl-carrier protein] + 12 NADPH → 5 Acyl carrier protein + 5 CO2 + 6 H2O + Myristoyl-ACP (n-C14:0ACP) + 12 NADP+  (cytosol)
   Genes: (WP_078236033.1 and WP_078236217.1 and WP_078236344.1 and WP_078237589.1) or (WP_078236033.1 and WP_078236344.1 and WP_078237463.1 and WP_078237589.1)

43. Phosphatidic acid synthase (Ecoli)
   Glycerol 3-phosphate + 0.14 Cis-hexadec-9-enoyl-[acyl-carrier protein] (n-C16:1) + 0.04 Myristoyl-ACP (n-C14:0ACP) + Cis-octadec-11-enoyl-[acyl-carrier protein] (n-C18:1) + 0.72 Palmitoyl-ACP (n-C16:0ACP) + 0.1 Cis-tetradec-7-enoyl-[acyl-carrier protein] (n-C14:1) → 2 Acyl carrier protein + 0.02 Phosphatidate (E.coli)  (cytosol)
   Genes: WP_078237080.1 and WP_078237220.1

44. CDP-Diacylglycerol synthetase (Ecoli)
   CTP + H+ + 0.02 Phosphatidate (E.coli) ⇌ Diphosphate + 0.02 CDPdiacylglycerol (E coli)  (cytosol)
   Genes: WP_078236212.1

45. Phosphatidylglycerol synthase (Ecoli)
   Glycerol 3-phosphate + 0.02 CDPdiacylglycerol (E coli) ⇌ CMP + H+ + 0.02 Phosphatidylglycerophosphate (Ecoli)  (cytosol)
   Genes: WP_078236196.1

46. Phosphatidylglycerol phosphate phosphatase (Ecoli), EC 3.1.3.27
   H2O + 0.02 Phosphatidylglycerophosphate (Ecoli) → Phosphate + 0.02 Phosphatidylglycerol (Ecoli)  (cytosol)
   Genes: WP_078236208.1 or WP_078236604.1

47. Phosphatidylserine syntase (Ecoli)
   L-Serine + 0.02 CDPdiacylglycerol (E coli) ⇌ CMP + H+ + 0.02 Phosphatidylserine (Ecoli)  (cytosol)
   Genes: WP_078237403.1

48. Phosphatidylserine decarboxylase (Ecoli), EC 4.1.1.65
   H+ + 0.02 Phosphatidylserine (Ecoli) → CO2 + 0.02 Phosphatidylethanolamine (ecoli)  (cytosol)
   Genes: WP_078236347.1

49. Fatty acid biosynthesis (n-C14:1)
   Acetoacetyl-ACP + 16 H+ + 5 Malonyl-[acyl-carrier protein] + 11 NADPH → 5 Acyl carrier protein + 5 CO2 + 6 H2O + 11 NADP+ + Cis-tetradec-7-enoyl-[acyl-carrier protein] (n-C14:1)  (cytosol)
   Genes: WP_078236033.1 and WP_078236217.1 and WP_078236344.1 and WP_078237463.1 and WP_078237589.1

50. Fatty acid biosynthesis (n-C16:0)
   Acetoacetyl-ACP + 20 H+ + 6 Malonyl-[acyl-carrier protein] + 14 NADPH → 6 Acyl carrier protein + 6 CO2 + 7 H2O + 14 NADP+ + Palmitoyl-ACP (n-C16:0ACP)  (cytosol)
   Genes: (WP_078236033.1 and WP_078236217.1 and WP_078236344.1 and WP_078237589.1) or (WP_078236033.1 and WP_078236344.1 and WP_078237463.1 and WP_078237589.1)

51. Fatty acid biosynthesis (n-C16:1)
   Acetoacetyl-ACP + 19 H+ + 6 Malonyl-[acyl-carrier protein] + 13 NADPH → 6 Acyl carrier protein + 6 CO2 + 7 H2O + Cis-hexadec-9-enoyl-[acyl-carrier protein] (n-C16:1) + 13 NADP+  (cytosol)
   Genes: WP_078236033.1 and WP_078236217.1 and WP_078236344.1 and WP_078237463.1 and WP_078237589.1

52. 3-hydroxy-myristoyl-ACP synthesis
   Dodecanoyl-ACP (n-C12:0ACP) + 2 H+ + Malonyl-[acyl-carrier protein] + NADPH → (R)-3-Hydroxytetradecanoyl-[acyl-carrier protein] + Acyl carrier protein + CO2 + NADP+  (cytosol)
   Genes: WP_078236344.1 and WP_078237589.1

53. Beta-ketoacyl-ACP synthase (2), EC 2.3.1.180
   Acetyl-CoA + H+ + Malonyl-[acyl-carrier protein] → Acetoacetyl-ACP + CO2 + CoA  (cytosol)
   Genes: WP_078236405.1

54. Malonyl-ACP decarboxylase, EC 4.1.1.87
   H+ + Malonyl-[acyl-carrier protein] → Acetyl-ACP + CO2  (cytosol)
   Genes: WP_078237589.1

55. Acetyl-CoA C-acyltransferase (decanoyl-CoA) (r), EC 2.3.1.9
   3-Oxododecanoyl-CoA + CoA → Acetyl-CoA + Decanoyl-CoA (n-C10:0CoA)  (cytosol)
   Genes: WP_078236094.1

56. 3-hydroxyacyl-CoA dehydrogenase (3-oxododecanoyl-CoA), EC 1.1.1.35
   3-Oxododecanoyl-CoA + H+ + NADH ⇌ (S)-3-Hydroxydodecanoyl-CoA + NAD+  (cytosol)
   Genes: WP_078236093.1

57. 3-hydroxyacyl-CoA dehydrogenase (3-oxododecanoyl-CoA), EC 1.1.1.35
   (S)-3-Hydroxydodecanoyl-CoA + NAD+ → 3-Oxododecanoyl-CoA + H+ + NADH  (cytosol)
   Genes: WP_078236093.1

58. 3-hydroxyacyl-CoA dehydrogenase (3-oxooctadecanoyl-CoA), peroxisomal, EC 1.1.1.35
   3-Oxooctadecanoyl-CoA + H+ + NADH ⇌ (S)-3-Hydroxyoctadecanoyl-CoA + NAD+  (cytosol)
   Genes: WP_078236093.1

59. 3-hydroxyacyl-CoA dehydrogenase (3-oxooctadecanoyl-CoA), EC 1.1.1.35
   (S)-3-Hydroxyoctadecanoyl-CoA + NAD+ → 3-Oxooctadecanoyl-CoA + H+ + NADH  (cytosol)
   Genes: WP_078236093.1

Genes: WP_078236094.1, WP_078236737.1, WP_078237069.1, WP_078237070.1, WP_078237079.1, WP_078236405.1, WP_078236316.1, WP_078236033.1, WP_078236217.1, WP_078236344.1, WP_078237589.1, WP_078237463.1, WP_078236212.1, WP_078236093.1, WP_078236346.1, WP_078237080.1, WP_078237220.1, WP_078236208.1, WP_078236604.1, WP_078236196.1, WP_078236347.1, WP_078237403.1

Subsystem: Membrane Lipid Metabolism